Organism: Diceros bicornis minor. Proteins placed by automatic annotation (unreviewed entries).

Member: molybdopterin synthase (EC 2.8.1.12). Genes: MOCS2 (HPG69_003359, A0A7J7E8G1)
  2 [molybdopterin-synthase sulfur-carrier protein]-C-terminal-Gly-aminoethanethioate + cyclic pyranopterin phosphate + H2O = molybdopterin + 2 [molybdopterin-synthase sulfur-carrier protein]-C-terminal Gly-Gly + 2 H(+) [RHEA:26333]
Member: molybdopterin-synthase adenylyltransferase (EC 2.7.7.80); molybdopterin synthase sulfurtransferase (EC 2.8.1.11). Genes: MOCS3 (HPG69_017310, A0A7J7ENS3)
  [molybdopterin-synthase sulfur-carrier protein]-C-terminal Gly-Gly + ATP + H(+) = [molybdopterin-synthase sulfur-carrier protein]-C-terminal Gly-Gly-AMP + diphosphate [RHEA:43616]
  [molybdopterin-synthase sulfur-carrier protein]-C-terminal Gly-Gly-AMP + S-sulfanyl-L-cysteinyl-[cysteine desulfurase] + AH2 = [molybdopterin-synthase sulfur-carrier protein]-C-terminal-Gly-aminoethanethioate + L-cysteinyl-[cysteine desulfurase] + A + AMP + 2 H(+) [RHEA:48612]
Member: cyclic pyranopterin monophosphate synthase (EC 4.6.1.17). Genes: HPG69_002409 (A0A7J7FQR3)
  (8S)-3',8-cyclo-7,8-dihydroguanosine 5'-triphosphate = cyclic pyranopterin phosphate + diphosphate [RHEA:49580]

Pathway: molybdopterin biosynthesis (cofactor biosynthesis) in Diceros bicornis minor.
